IMP biosynthesis via de novo pathway in Paenilisteria weihenstephanensis

Class: Purine metabolism. Proteins placed by automatic annotation (unreviewed entries).

Sub-pathway: IMP from 5-formamido-1-(5-phospho-D-ribosyl)imidazole-4-carboxamide
Step 1 of 1: IMP cyclohydrolase (EC 3.5.4.10); phosphoribosylaminoimidazolecarboxamide formyltransferase (EC 2.1.2.3). Genes: purH (UE46_11440, A0A1S7FW73)
  IMP + H2O = 5-formamido-1-(5-phospho-D-ribosyl)imidazole-4-carboxamide [RHEA:18445]
  (6R)-10-formyltetrahydrofolate + 5-amino-1-(5-phospho-beta-D-ribosyl)imidazole-4-carboxamide = 5-formamido-1-(5-phospho-D-ribosyl)imidazole-4-carboxamide + (6S)-5,6,7,8-tetrahydrofolate [RHEA:22192]

Sub-pathway: N(1)-(5-phospho-D-ribosyl)glycinamide from 5-phospho-alpha-D-ribose 1-diphosphate
Step 1 of 2: amidophosphoribosyltransferase (EC 2.4.2.14). Genes: purF (UE46_11455, A0A1S7FVY5)
  5-phospho-beta-D-ribosylamine + L-glutamate + diphosphate = 5-phospho-alpha-D-ribose 1-diphosphate + L-glutamine + H2O [RHEA:14905]
Step 2 of 2: phosphoribosylamine--glycine ligase (EC 6.3.4.13). Genes: purD (UE46_11435, A0A1S7FVV5)
  5-phospho-beta-D-ribosylamine + glycine + ATP = N(1)-(5-phospho-beta-D-ribosyl)glycinamide + ADP + phosphate + H(+) [RHEA:17453]

Sub-pathway: N(2)-formyl-N(1)-(5-phospho-D-ribosyl)glycinamide from N(1)-(5-phospho-D-ribosyl)glycinamide (10-formyl THF route)
Step 1 of 1: phosphoribosylglycinamide formyltransferase 1 (EC 2.1.2.2). Genes: purN (UE46_11445, A0A1S7FVW7)
  N(1)-(5-phospho-beta-D-ribosyl)glycinamide + (6R)-10-formyltetrahydrofolate = N(2)-formyl-N(1)-(5-phospho-beta-D-ribosyl)glycinamide + (6S)-5,6,7,8-tetrahydrofolate + H(+) [RHEA:15053]

Sub-pathway: 5-amino-1-(5-phospho-D-ribosyl)imidazole from N(2)-formyl-N(1)-(5-phospho-D-ribosyl)glycinamide
Step 1 of 2: phosphoribosylformylglycinamidine synthase (EC 6.3.5.3). Genes: purS (UE46_11470, A0A1S7FVX8), purL (UE46_11460, A0A1S7FW12)
  N(2)-formyl-N(1)-(5-phospho-beta-D-ribosyl)glycinamide + L-glutamine + ATP + H2O = 2-formamido-N(1)-(5-O-phospho-beta-D-ribosyl)acetamidine + L-glutamate + ADP + phosphate + H(+) [RHEA:17129]
Step 1 of 2: phosphoribosylformylglycinamidine synthase (EC 6.3.5.3); glutaminase (EC 3.5.1.2). Genes: purQ (UE46_11465, A0A1S7FW21)
  N(2)-formyl-N(1)-(5-phospho-beta-D-ribosyl)glycinamide + L-glutamine + ATP + H2O = 2-formamido-N(1)-(5-O-phospho-beta-D-ribosyl)acetamidine + L-glutamate + ADP + phosphate + H(+) [RHEA:17129]
  L-glutamine + H2O = L-glutamate + NH4(+) [RHEA:15889]
Step 2 of 2: phosphoribosylformylglycinamidine cyclo-ligase (EC 6.3.3.1). Genes: purM (UE46_11450, A0A1S7FW51)
  2-formamido-N(1)-(5-O-phospho-beta-D-ribosyl)acetamidine + ATP = 5-amino-1-(5-phospho-beta-D-ribosyl)imidazole + ADP + phosphate + H(+) [RHEA:23032]

Sub-pathway: 5-amino-1-(5-phospho-D-ribosyl)imidazole-4-carboxylate from 5-amino-1-(5-phospho-D-ribosyl)imidazole (N5-CAIR route)
Step 1 of 2: 5-(carboxyamino)imidazole ribonucleotide synthase (EC 6.3.4.18). Genes: purK (UE46_11485, A0A1S7FVW3)
  5-amino-1-(5-phospho-beta-D-ribosyl)imidazole + hydrogencarbonate + ATP = 5-carboxyamino-1-(5-phospho-D-ribosyl)imidazole + ADP + phosphate + 2 H(+) [RHEA:19317]
Step 2 of 2: 5-(carboxyamino)imidazole ribonucleotide mutase (EC 5.4.99.18). Genes: purE (UE46_11490, A0A1S7FW79)
  5-carboxyamino-1-(5-phospho-D-ribosyl)imidazole + H(+) = 5-amino-1-(5-phospho-D-ribosyl)imidazole-4-carboxylate [RHEA:13193]

Sub-pathway: 5-amino-1-(5-phospho-D-ribosyl)imidazole-4-carboxamide from 5-amino-1-(5-phospho-D-ribosyl)imidazole-4-carboxylate
Step 1 of 2: phosphoribosylaminoimidazolesuccinocarboxamide synthase (EC 6.3.2.6). Genes: purC (UE46_11475, A0A1S7FW38)
  5-amino-1-(5-phospho-D-ribosyl)imidazole-4-carboxylate + L-aspartate + ATP = (2S)-2-[5-amino-1-(5-phospho-beta-D-ribosyl)imidazole-4-carboxamido]succinate + ADP + phosphate + 2 H(+) [RHEA:22628]
Step 2 of 2: adenylosuccinate lyase (EC 4.3.2.2). Genes: UE46_11480 (A0A1S7FVZ1)
  (2S)-2-[5-amino-1-(5-phospho-beta-D-ribosyl)imidazole-4-carboxamido]succinate = 5-amino-1-(5-phospho-beta-D-ribosyl)imidazole-4-carboxamide + fumarate [RHEA:23920]
  N(6)-(1,2-dicarboxyethyl)-AMP = fumarate + AMP [RHEA:16853]
